A KEGG organism pathway
Organism: Aureimonas sp. SA4125 (Prokaryotes > Bacteria > Alphaproteobacteria > Aureimonas)
Derived from the reference map by orthology, which does not show that the pathway is active here.

[Reactions]
- Succinate + Quinone => Fumarate + Hydroquinone. Quinone + Succinate <=> Hydroquinone + Fumarate (R02164, EC 1.3.5.1). Catalysed by succinate dehydrogenase flavoprotein subunit: sdhA (Sa4125_41760); succinate dehydrogenase iron-sulfur subunit: sdhB (Sa4125_41680); succinate dehydrogenase cytochrome b subunit: Sa4125_41780; succinate dehydrogenase membrane anchor subunit: Sa4125_41770.
- Ubiquinone + NADH + H+ => Ubiquinol + NAD+. Ubiquinone + NADH + H+ + 4 H+ <=> Ubiquinol + NAD+ + 4 H+ (R11945, EC 7.1.1.2). Catalysed by NADH-quinone oxidoreductase subunit A: nuoA (Sa4125_19830); NADH-quinone oxidoreductase subunit B: nuoB1 (Sa4125_19840); NADH-quinone oxidoreductase subunit C: nuoC2 (Sa4125_19850); NADH-quinone oxidoreductase subunit D: nuoD1 (Sa4125_19870); NADH-quinone oxidoreductase subunit E: Sa4125_19890; NADH-quinone oxidoreductase subunit F: Sa4125_19900; NADH-quinone oxidoreductase subunit G: nuoG1 (Sa4125_19930); NADH-quinone oxidoreductase subunit H: nuoH (Sa4125_19940); NADH-quinone oxidoreductase subunit I: nuoI (Sa4125_19960); NADH-quinone oxidoreductase subunit J: Sa4125_19970; NADH-quinone oxidoreductase subunit K: nuoK1 (Sa4125_19980); NADH-quinone oxidoreductase subunit L: Sa4125_19990; NADH-quinone oxidoreductase subunit M: Sa4125_20000; NADH-quinone oxidoreductase subunit N: nuoN (Sa4125_20010).

[Other genes on the map]
- Sa4125_33710: ubiquinol-cytochrome c reductase iron-sulfur subunit [K00411; EC 7.1.1.8]
- fbcB (Sa4125_33700): cytochrome b [K00412]
- fbcC (Sa4125_33690): ribosomal protein P2 [K00413]
- ctaB (Sa4125_06360): protoheme IX farnesyltransferase [K02257; EC 2.5.1.141]
- Sa4125_06390: cytochrome B562 [K02276; EC 7.1.1.9]
- Sa4125_06350: cytochrome c oxidase subunit 1 [K02274; EC 7.1.1.9]
- Sa4125_05630: cytochrome c oxidase subunit I [K15408; EC 7.1.1.9]
- Sa4125_05640: cytochrome c oxidase subunit II [K02275; EC 7.1.1.9]
- Sa4125_06340: cytochrome c oxidase subunit 2 [K02275; EC 7.1.1.9]
- ctaG (Sa4125_06380): cytochrome c oxidase assembly protein CtaG [K02258]
- ctaA (Sa4125_16320): heme A synthase [K02259; EC 1.17.99.9]
- Sa4125_17140: cytochrome c oxidase, cbb3-type subunit I [K00404; EC 7.1.1.9]
- fixO2 (Sa4125_17150): cytochrome c oxidase, cbb3-type subunit II [K00405]
- fixQ1 (Sa4125_17160): FixQ1 nitrogen fixation protein [K00407]
- fixP2 (Sa4125_17170): Cbb3-type cytochrome c oxidase subunit [K00406]
- qxtA (Sa4125_03950): cytochrome ubiquinol oxidase subunit I [K00425; EC 7.1.1.7]
- Sa4125_03940: ubiquinol oxidase subunit II, cyanide insensitive [K00426; EC 7.1.1.7]
- Sa4125_16790: hypothetical protein [K08738]
- Sa4125_27840: hypothetical protein [K08738]
- cycI (Sa4125_35670): cytochrome c [K08738]
- atpA (Sa4125_41590): ATP synthase subunit alpha [K02111; EC 7.1.2.2, 7.2.2.1]
- atpD (Sa4125_41570): ATP synthase subunit beta [K02112; EC 7.1.2.2, 7.2.2.1]
- atpG (Sa4125_41580): ATP synthase gamma chain [K02115]
- atpH (Sa4125_41600): ATP synthase subunit delta [K02113]
- atpC (Sa4125_41550): ATP synthase epsilon chain [K02114]
- atpB (Sa4125_05880): ATP synthase subunit a [K02108]
- atpF2 (Sa4125_05900): ATP synthase subunit b [K02109]
- atpF1 (Sa4125_05910): ATP synthase subunit b 1 [K02109]
- atpE (Sa4125_05890): F0F1 ATP synthase subunit C [K02110]
- ppa (Sa4125_42550): inorganic pyrophosphatase [K01507; EC 3.6.1.1]
- ppk (Sa4125_13440): polyphosphate kinase [K00937; EC 2.7.4.1]
- Sa4125_44350: polyphosphate kinase 2 [K22468; EC 2.7.4.34]

This pathway is Oxidative phosphorylation - Aureimonas sp. SA4125.
KEGG pathway auz00190
Class: Metabolism > Energy metabolism

[Modules complete in this genome]
- Cytochrome c oxidase, cbb3-type (M00156)
- NADH:quinone oxidoreductase, prokaryotes (M00144)
- Succinate dehydrogenase, prokaryotes (M00149)
- Cytochrome bc1 complex respiratory unit (M00151)
- Cytochrome c oxidase, prokaryotes (M00155)
- F-type ATPase, prokaryotes and chloroplasts (M00157)
